# RNA biosynthesis > transcriptional regulation > C2C2 transcription factor superfamily > GATA trancription factor families > transcription factor (C-GATA)

Organism: Saccharum spontaneum
Source: MapMan bin assignment (PLAZA 5.0)

Genes assigned to this bin (10):
- Sspon.06G0015810-1A
- Sspon.08G0002360-3C
- Sspon.08G0002360-4D
- Sspon.01G0046600-1B
- Sspon.08G0002360-2B
- Sspon.01G0007380-1A
- Sspon.01G0046600-2D
- Sspon.08G0002360-1A
- Sspon.01G0007380-3D
- Sspon.01G0007380-2B

Identifier: 15.5.1.3.2
Parent bin: RNA biosynthesis > transcriptional regulation > C2C2 transcription factor superfamily > GATA trancription factor families
